Organism: Marchantia polymorpha
Source: MapMan bin assignment (MapMan store resource 538)

Ribonucleoside-diphosphate reductase heterodimer (2):
mapoly0036s0151, mapoly0028s0066

Thymidylate synthase (1):
mapoly0082s0036

MapMan bin: Nucleotide metabolism > deoxynucleotides > biosynthesis
Identifier: 6.3.1
Parent bin: Nucleotide metabolism > deoxynucleotides
Child terms with annotated genes: Nucleotide metabolism > deoxynucleotides > biosynthesis > ribonucleoside-diphosphate reductase heterodimer (2); Nucleotide metabolism > deoxynucleotides > biosynthesis > thymidylate synthase (1)
